# CRP
Organism: Homo sapiens
Modification: phosphorylation
Evidence: text mining, prediction, high-throughput screens or automatic expansion of pathway diagrams; not curated as such by hand; the effect may be indirect
Protein name: C-reactive protein

Proteins and sites reported downstream:
- BTK: Tyr223 [Sparser]
- IRS1: Ser307 [REACH, Sparser; PMID 17095576, 17279354, 19369869, 20691575, 23841752]; Ser616 [REACH, Sparser; PMID 17279354, 23841752]
- MAPT: Ser396 [REACH; PMID 25966642]; Ser519 [REACH; PMID 25966642]
- NOS3: Ser1179 [REACH; PMID 19423845]
- PLCG1: Tyr783 [Sparser; PMID 12730118]
- PRKCD: Thr507 [Sparser; PMID 33971888]
- PRKCE: Ser729 [Sparser; PMID 33971888]
- PRKD1: Ser910 [Sparser; PMID 21527521]
- STAT3: Tyr705 [REACH; PMID 23266857]
- TP53: Ser15 [REACH; PMID 21679689]